Organism: Physcomitrium patens
Source: MapMan bin assignment (MapMan 3, cosmoss V1.6)

Alkaloid-like (22):
Pp1s102_41V6.1, Pp1s102_49V6.1, Pp1s102_59V6.1, Pp1s102_63V6.1, Pp1s106_72V6.1, Pp1s108_5V6.1, Pp1s11_56V6.1, Pp1s11_56V6.2, Pp1s180_67V6.1, Pp1s350_20V6.2, Pp1s350_20V6.3, Pp1s350_20V6.4, Pp1s36_129V6.1, Pp1s381_16V6.1, Pp1s381_16V6.2, Pp1s381_16V6.3, Pp1s457_13V6.1, Pp1s50_26V6.1, Pp1s50_26V6.2, Pp1s55_90V6.1, Pp1s86_201V6.1, Pp1s86_201V6.2

Betaine (9):
Pp1s18_148V6.1, Pp1s23_38V6.1, Pp1s23_38V6.2, Pp1s23_38V6.3, Pp1s496_1V6.1, Pp1s496_1V6.2, Pp1s496_1V6.3, Pp1s93_81V6.1, Pp1s93_81V6.2

Cyanogenic glycosides (16):
Pp1s114_133V6.1, Pp1s114_133V6.2, Pp1s114_133V6.3, Pp1s137_79V6.1, Pp1s170_62V6.1, Pp1s1_726V6.1, Pp1s272_13V6.1, Pp1s272_13V6.2, Pp1s272_13V6.3, Pp1s272_13V6.4, Pp1s272_13V6.5, Pp1s272_13V6.6, Pp1s39_162V6.1, Pp1s9_78V6.1, Pp1s9_78V6.2, Pp1s9_78V6.3

MapMan bin: secondary metabolism > N misc
Identifier: 16.4
Parent bin: secondary metabolism
Child terms with annotated genes: secondary metabolism > N misc > alkaloid-like (22); secondary metabolism > N misc > betaine (9); secondary metabolism > N misc > cyanogenic glycosides (16)
